# Other types of O-glycan biosynthesis - Tremella mesenterica
KEGG pathway tms00514
Organism: Tremella mesenterica (Eukaryotes > Fungi > Basidiomycetes > Tremellomycetes)
Genes are placed on KEGG's reference pathway by orthology. The organism may not use every step.
Class: Metabolism > Glycan biosynthesis and metabolism

O-linked glycosylation is the attachment of monosaccharides to the hydroxyl groups of amino acids, mostly serine and threonine, and is found in eukaryotes, archaea and bacteria. O-glycans exhibit diverse types of modifications where the innermost monosaccharide is N-acetylgalactosamine (map00512), mannose in mammals (map00515), and others (this map) including N-acetylglucosamine, fucose, glucose, galactose, mannose in yeast and arabinose in plants.

Reactions
- Dolichyl phosphate D-mannose + [Protein]-L-serine <=> Dolichyl phosphate + G13027 (R07620, EC 2.4.1.109). Catalysed by dolichyl-phosphate-mannose-protein mannosyltransferase: TREMEDRAFT_37568, TREMEDRAFT_39635, TREMEDRAFT_45551.
- GDP-D-mannose + G13027 <=> GDP + G10737 (R09300, EC 2.4.1.-). Catalysed by alpha 1,2-mannosyltransferase: TREMEDRAFT_30625.
- GDP-D-mannose + G10737 <=> GDP + G10842 (R09301, EC 2.4.1.-). Catalysed by alpha 1,2-mannosyltransferase: TREMEDRAFT_30625.
